Organism: Pandion haliaetus. Proteins placed by automatic annotation (unreviewed entries).

Sub-pathway: AMP from 3',5'-cyclic AMP
Step 1 of 1: 3',5'-cyclic-AMP phosphodiesterase (EC 3.1.4.53). Genes: Pde8b (PANHAL_R11060, A0A7L2WB93), Pde4b (PANHAL_R08227, A0A7L2WVH1)
  3',5'-cyclic AMP + H2O = AMP + H(+) [RHEA:25277]

Pathway: 3',5'-cyclic AMP degradation (purine metabolism) in Pandion haliaetus.
